Organism: Rattus norvegicus (translated from human by orthology)
Evidence: text mining, prediction, high-throughput screens or automatic expansion of pathway diagrams; not curated as such by hand

Text-mined or predicted regulation:
- Transcription factors without a cited paper, each regulates transcription of [this gene product]: A0A8I5ZMQ8, Egr1, Ets1, Zfp263 [PAZAR, DoRothEA confidence D]

Target: A6HD03
Identifier: A6HD03